A KEGG organism pathway
Organism: Lagenorhynchus albirostris (white-beaked dolphin) (Eukaryotes > Animals > Mammals > Artiodactyla) (part 2 of 2)
Projected from a reference pathway through KEGG orthologs, so not all of it need apply to this organism.

Genes:
- EP300 (132528630): E1A/CREB-binding protein [K04498; EC 2.3.1.48]
- SMAD2 (132532102): mothers against decapentaplegic homolog 2 [K04500]
- SMAD4 (132504550): mothers against decapentaplegic homolog 4 [K04501]
- CCND1 (132525539): G1/S-specific cyclin-D1 [K04503]
- PPARD (132527264): peroxisome proliferator-activated receptor delta [K04504]
- RHOA (132527016): Ras homolog gene family, member A [K04513]
- ROCK1 (132503937): Rho-associated protein kinase 1 [K04514; EC 2.7.11.39]
- CAMK2G (132507250): calcium/calmodulin-dependent protein kinase (CaM kinase) II [K04515; EC 2.7.11.17]
- CAMK2A (132517212): calcium/calmodulin-dependent protein kinase (CaM kinase) II [K04515; EC 2.7.11.17]
- CAMK2D (132519993): calcium/calmodulin-dependent protein kinase (CaM kinase) II [K04515; EC 2.7.11.17]
- CAMK2B (132524869): calcium/calmodulin-dependent protein kinase (CaM kinase) II [K04515; EC 2.7.11.17]
- GNB1 (132515330): guanine nucleotide-binding protein G(I)/G(S)/G(T) subunit beta-1 [K04536]
- GNB2 (132505531): guanine nucleotide-binding protein G(I)/G(S)/G(T) subunit beta-2 [K04537]
- GNB5 (132531466): guanine nucleotide-binding protein subunit beta-5 [K04539]
- GNG3 (132525723): guanine nucleotide-binding protein G(I)/G(S)/G(O) subunit gamma-3 [K04540]
- GNG4 (132507163): guanine nucleotide-binding protein G(I)/G(S)/G(O) subunit gamma-4 [K04541]
- GNG7 (132517821): guanine nucleotide-binding protein G(I)/G(S)/G(O) subunit gamma-7 [K04543]
- GNG8 (132509279): guanine nucleotide-binding protein G(I)/G(S)/G(O) subunit gamma-8 [K04544]
- 132510157: guanine nucleotide-binding protein G(I)/G(S)/G(O) subunit gamma-10 [K04545]
- GNG10 (132523440): guanine nucleotide-binding protein G(I)/G(S)/G(O) subunit gamma-10 [K04545]
- GNG11 (132524723): guanine nucleotide-binding protein G(I)/G(S)/G(O) subunit gamma-11 [K04546]
- GNG13 (132506419): guanine nucleotide-binding protein G(I)/G(S)/G(O) subunit gamma-13 [K04547]
- GNGT1 (132524247): guanine nucleotide-binding protein G(T) subunit gamma-T1 [K04548]
- GNGT2 (132511673): guanine nucleotide-binding protein G(I)/G(S)/G(O) subunit gamma-T2 [K04549]
- BCL2L1 (132506110): (RefSeq) bcl-2-like protein 1 isoform X1 [K04570]
- GNAI3 (132514550): guanine nucleotide-binding protein G(i) subunit alpha [K04630]
- GNAI1 (132524791): guanine nucleotide-binding protein G(i) subunit alpha [K04630]
- GNAI2 (132526992): guanine nucleotide-binding protein G(i) subunit alpha [K04630]
- 132505630: guanine nucleotide-binding protein G(s) subunit alpha [K04632]
- GNAS (132506025): guanine nucleotide-binding protein G(s) subunit alpha [K04632]
- GNAQ (132523574): guanine nucleotide-binding protein G(q) subunit alpha [K04634]
- GNA11 (132517779): guanine nucleotide-binding protein subunit alpha-11 [K04635]
- GNA13 (132510910): guanine nucleotide-binding protein subunit alpha-13 [K04639]
- BMP4 (132516047): bone morphogenetic protein 4 [K04662]
- TGFBR1 (132523490): TGF-beta receptor type-1 [K04674; EC 2.7.11.30]
- SP1 (132529495): transcription factor Sp1 [K04684]
- CDKN2B (132523697): cyclin-dependent kinase inhibitor 2B [K04685]
- IFNG (132528748): interferon gamma [K04687]
- RPS6KB1 (132511685): ribosomal protein S6 kinase beta [K04688; EC 2.7.11.1]
- RPS6KB2 (132525571): ribosomal protein S6 kinase beta [K04688; EC 2.7.11.1]
- STAT3 (132511749): signal transducer and activator of transcription 3 [K04692]
- 132505763: proto-oncogene serine/threonine-protein kinase Pim-1 [K04702; EC 2.7.11.1]
- PIM1 (132527300): proto-oncogene serine/threonine-protein kinase Pim-1 [K04702; EC 2.7.11.1]
- CBL (132525422): E3 ubiquitin-protein ligase CBL [K04707; EC 2.3.2.27]
- XIAP (132514066): E3 ubiquitin-protein ligase XIAP [K04725; EC 2.3.2.27]
- BID (132528601): BH3 interacting domain death agonist [K04726]
- NFKBIA (132517023): NF-kappa-B inhibitor alpha [K04734]
- RELA (132525632): transcription factor p65 [K04735]
- 132517895: interleukin 3 [K04736]
- IL3RA (132513933): interleukin 3 receptor alpha [K04737]
- CSF2RB (132529016): cytokine receptor common subunit beta [K04738]
- IL6R (132513386): interleukin 6 receptor [K05055]
- IL6ST (132516824): interleukin 6 signal transducer [K05060]
- CSF3R (132516276): granulocyte colony-stimulating factor receptor [K05061]
- IL12RB1 (132518662): interleukin 12 receptor beta-1 [K05063]
- IL12RB2 (132514706): interleukin 12 receptor beta-2 [K05064]
- IL23R (132516133): interleukin 23 receptor [K05065]
- CSF2RA (132513303): granulocyte-macrophage colony-stimulating factor receptor alpha [K05066]
- IL5RA (132527697): interleukin 5 receptor alpha [K05067]
- IL2RA (132504031): interleukin 2 receptor alpha [K05068]
- IL2RB (132528832): interleukin 2 receptor beta [K05069]
- IL2RG (132513528): interleukin 2 receptor gamma [K05070]
- IL4R (132504734): interleukin 4 receptor [K05071]
- IL7R (132518005): interleukin 7 receptor [K05072]
- IL15RA (132526010): interleukin 15 receptor alpha [K05074]
- IL13RA1 (132512930): interleukin 13 receptor alpha-1 [K05076]
- EPOR (132518687): erythropoietin receptor [K05079]
- ERBB2 (132511791): receptor tyrosine-protein kinase erbB-2 [K05083; EC 2.7.10.1]
- IGF1R (132523918): insulin-like growth factor 1 receptor [K05087; EC 2.7.10.1]
- PDGFRB (132517209): platelet-derived growth factor receptor beta [K05089; EC 2.7.10.1]
- CSF1R (132517208): macrophage colony-stimulating factor 1 receptor [K05090; EC 2.7.10.1]
- KIT (132519344): proto-oncogene tyrosine-protein kinase Kit [K05091; EC 2.7.10.1]
- FLT3 (132508987): fms-related tyrosine kinase 3 [K05092; EC 2.7.10.1]
- FGFR2 (132506718): fibroblast growth factor receptor 2 [K05093; EC 2.7.10.1]
- FGFR3 (132520086): fibroblast growth factor receptor 3 [K05094; EC 2.7.10.1]
- FGFR4 (132517323): fibroblast growth factor receptor 4 [K05095; EC 2.7.10.1]
- FLT4 (132517352): FMS-like tyrosine kinase 4 [K05097; EC 2.7.10.1]
- MET (132524620): proto-oncogene tyrosine-protein kinase Met [K05099; EC 2.7.10.1]
- ALK (132531285): anaplastic lymphoma kinase [K05119; EC 2.7.10.1]
- RET (132507181): proto-oncogene tyrosine-protein kinase Ret [K05126; EC 2.7.10.1]
- IFNAR1 (132521308): interferon receptor 1 [K05130]
- IFNAR2 (132521306): interferon receptor 2 [K05131]
- IFNGR1 (132530701): interferon gamma receptor 1 [K05132]
- IFNGR2 (132521311): interferon gamma receptor 2 [K05133]
- IL6 (132524295): interleukin 6 [K05405]
- IL12A (132520455): interleukin 12A [K05406]
- 132522930: interferon alpha-1-like [K05414]
- 132523670: interferon alpha-3-like [K05414]
- 132523675: interferon alpha-1-like [K05414]
- 132523677: interferon alpha-4-like [K05414]
- 132523688: interferon alpha-3-like [K05414]
- IL12B (132518551): interleukin 12B [K05425]
- IL23A (132529414): interleukin 23 subunit alpha [K05426]
- IL5 (132518231): interleukin 5 [K05428]
- IL2 (132519498): interleukin 2 [K05429]
- IL4 (132518235): interleukin 4 [K05430]
- IL7 (132508120): interleukin 7 [K05431]
- IL15 (132519206): interleukin 15 [K05433]
- IL13 (132518234): interleukin 13 [K05435]
- EPO (132505544): erythropoietin [K05437]
- VEGFA (132527905): vascular endothelial growth factor A [K05448]
- VEGFC (132512678): vascular endothelial growth factor C/D [K05449]
- VEGFD (132513644): vascular endothelial growth factor C/D [K05449]
- FLT3LG (132510234): fms-related tyrosine kinase 3 ligand [K05454]
- IGF1 (132528728): insulin-like growth factor 1 [K05459]
- HGF (132524306): hepatocyte growth factor [K05460]
- KITLG (132528884): KIT ligand [K05461]
- LAMC1 (132510165): laminin, gamma 1 [K05635]
- LAMB1 (132524829): laminin, beta 1 [K05636]
- LAMA2 (132530455): laminin, alpha 1/2 [K05637]
- LAMA1 (132532206): laminin, alpha 1/2 [K05637]
- NFE2L2 (132522276): nuclear factor erythroid 2-related factor 2 [K05638]
- 132524792: nuclear factor erythroid 2-related factor 2 [K05638]
- CDH1 (132509512): cadherin 1, type 1, E-cadherin [K05689]
- CTNNA3 (132506773): catenin alpha [K05691]
- CTNNA1 (132517097): catenin alpha [K05691]
- CTNNA2 (132531065): catenin alpha [K05691]
- FN1 (132522118): fibronectin 1 [K05717]
- ITGB1 (132526779): integrin beta 1 [K05719]
- PTK2 (132508007): (RefSeq) focal adhesion kinase 1 isoform X1 [K05725; EC 2.7.10.2]
- PLCB4 (132504838): phosphatidylinositol phospholipase C, beta [K05858; EC 3.1.4.11]
- PLCB1 (132505000): phosphatidylinositol phospholipase C, beta [K05858; EC 3.1.4.11]
- PLCB2 (132519210): phosphatidylinositol phospholipase C, beta [K05858; EC 3.1.4.11]
- PLCB3 (132525685): phosphatidylinositol phospholipase C, beta [K05858; EC 3.1.4.11]
- PLCG2 (132509732): phosphatidylinositol phospholipase C, gamma-2 [K05859; EC 3.1.4.11]
- DLL3 (132509311): delta [K06051]
- DLL4 (132519580): delta [K06051]
- DLL1 (132530688): delta [K06051]
- JAG1 (132506146): jagged-1 [K06052]
- HES1 (132521092): hairy and enhancer of split 1 [K06054]
- HES5 (132515310): hairy and enhancer of split 5 [K06055]
- HDAC1 (132514996): histone deacetylase 1/2 [K06067; EC 3.5.1.98]
- 132518018: histone deacetylase 1/2 [K06067; EC 3.5.1.98]
- HDAC2 (132530607): histone deacetylase 1/2 [K06067; EC 3.5.1.98]
- PTCH1 (132523775): patched 1 [K06225]
- SMO (132524575): smoothened [K06226]
- SUFU (132507583): suppressor of fused [K06229]
- GLI3 (132524853): zinc finger protein GLI3 [K06230]
- HHIP (132519208): hedgehog interacting protein [K06231]
- COL4A2 (132508996): collagen type IV alpha [K06237]
- COL4A1 (132508997): collagen type IV alpha [K06237]
- COL4A5 (132513430): collagen type IV alpha [K06237]
- 132513581: collagen type IV alpha [K06237]
- COL4A3 (132521620): collagen type IV alpha [K06237]
- COL4A4 (132522039): collagen type IV alpha [K06237]
- LAMA3 (132504455): laminin, alpha 3/5 [K06240]
- LAMA5 (132504982): laminin, alpha 3/5 [K06240]
- LAMA4 (132530262): laminin, alpha 4 [K06241]
- LAMB2 (132527021): laminin, beta 2 [K06243]
- LAMB3 (132509521): laminin, beta 3 [K06244]
- LAMB4 (132524383): laminin, beta 4 [K06245]
- LAMC2 (132510143): laminin, gamma 2 [K06246]
- LAMC3 (132522730): laminin, gamma 3 [K06247]
- ITGA2B (132511329): (RefSeq) integrin alpha-IIb [K06476]
- ITGA2 (132516809): integrin alpha 2 [K06481]
- ITGA3 (132512085): integrin alpha 3 [K06482]
- ITGA6 (132522296): integrin alpha 6 [K06485]
- ITGAV (132522241): integrin alpha V [K06487]
- RB1 (132508903): (RefSeq) retinoblastoma-associated protein isoform X1 [K06618]
- ABL1 (132523271): abelson tyrosine-protein kinase 1 [K06619; EC 2.7.10.2]
- E2F3 (132528223): transcription factor E2F3 [K06620]
- CDKN2A (132522934): cyclin-dependent kinase inhibitor 2A [K06621]
- CDKN1B (132529832): cyclin-dependent kinase inhibitor 1B [K06624]
- CDKN1A (132527291): cyclin-dependent kinase inhibitor 1A [K06625]
- CCNE2 (132508346): G1/S-specific cyclin-E1 [K06626]
- CCNE1 (132509309): G1/S-specific cyclin-E1 [K06626]
- CCNA1 (132508663): cyclin-A [K06627]
- CCNA2 (132520015): cyclin-A [K06627]
- MDM2 (132529133): E3 ubiquitin-protein ligase Mdm2 [K06643; EC 2.3.2.27]
- DCC (132504402): deleted in colorectal carcinoma [K06765]
- FOXO1 (132508668): forkhead box protein O1 [K07201]
- MTOR (132515236): serine/threonine-protein kinase mTOR [K07203; EC 2.7.11.1]
- IKBKB (132512776): inhibitor of nuclear factor kappa-B kinase subunit beta [K07209; EC 2.7.11.10]
- IKBKG (132513395): inhibitor of nuclear factor kappa-B kinase subunit gamma [K07210]
- SLC2A1 (132514868): MFS transporter, SP family, solute carrier family 2 (facilitated glucose transporter), member 1 [K07299]
- ARHGEF12 (132526386): Rho guanine nucleotide exchange factor 12 [K07532]
- KRAS (132529771): GTPase KRas [K07827]
- NRAS (132514489): GTPase NRas [K07828]
- RALA (132524846): Ras-related protein Ral-A [K07834]
- RALB (132522456): Ras-related protein Ral-B [K07835]
- RAC2 (132528957): Ras-related C3 botulinum toxin substrate 2 [K07860]
- RAC3 (132510676): Ras-related C3 botulinum toxin substrate 3 [K07861]
- RASSF5 (132509260): Ras association domain-containing protein 5 [K08015]
- ADCY1 (132524394): adenylate cyclase 1 [K08041; EC 4.6.1.1]
- ADCY2 (132518802): adenylate cyclase 2 [K08042; EC 4.6.1.1]
- ADCY3 (132531722): adenylate cyclase 3 [K08043; EC 4.6.1.1]
- ADCY4 (132517370): adenylate cyclase 4 [K08044; EC 4.6.1.1]
- ADCY5 (132521144): adenylate cyclase 5 [K08045; EC 4.6.1.1]
- ADCY6 (132529628): adenylate cyclase 6 [K08046; EC 4.6.1.1]
- ADCY7 (132509861): adenylate cyclase 7 [K08047; EC 4.6.1.1]
- ADCY8 (132507816): adenylate cyclase 8 [K08048; EC 4.6.1.1]
- ADCY9 (132504928): adenylate cyclase 9 [K08049; EC 4.6.1.1]
- HIF1A (132515343): hypoxia-inducible factor 1 alpha [K08268]
- RUNX1 (132521325): runt-related transcription factor 1 [K08367]
- LPAR5 (132529194): lysophosphatidic acid receptor 5 [K08390]
- RXRA (132523236): retinoid X receptor alpha [K08524]
- RXRB (132527223): retinoid X receptor beta [K08525]
- RXRG (132515868): retinoid X receptor gamma [K08526]
- RARA (132510702): retinoic acid receptor alpha [K08527]
- RARB (132520820): retinoic acid receptor beta [K08528]
- PPARG (132526781): peroxisome proliferator-activated receptor gamma [K08530]
- 132530542: estrogen receptor alpha [K08550]
- ESR2 (132515292): estrogen receptor beta [K08551]
- AR (132513246): androgen receptor [K08557]
- 132523244: ral guanine nucleotide dissociation stimulator [K08732]
- APPL1 (132526900): DCC-interacting protein 13 alpha [K08733]
- MLH1 (132527165): DNA mismatch repair protein MLH1 [K08734]
- MSH2 (132531480): DNA mismatch repair protein MSH2 [K08735]
- MSH3 (132516923): DNA mismatch repair protein MSH3 [K08736]
- MSH6 (132531849): DNA mismatch repair protein MSH6 [K08737]
- 132520454: cytochrome c-like [K08738]
- 132523808: cytochrome c-like [K08738]
- RALBP1 (132504284): RalA-binding protein 1 [K08773]
- TGFA (132531253): transforming growth factor, alpha [K08774]
- BRCA2 (132508917): breast cancer 2 susceptibility protein [K08775]
- DAPK3 (132517757): death-associated protein kinase [K08803; EC 2.7.11.1]
- DAPK2 (132521827): death-associated protein kinase [K08803; EC 2.7.11.1]
- DAPK1 (132523768): death-associated protein kinase [K08803; EC 2.7.11.1]
- PIM2 (132513569): proto-oncogene serine/threonine-protein kinase Pim-2 [K08806; EC 2.7.11.1]
- ARAF (132514107): A-Raf proto-oncogene serine/threonine-protein kinase [K08845; EC 2.7.11.1]
- BCR (132504489): breakpoint cluster region protein [K08878; EC 2.7.11.1]
- CEBPA (132509887): CCAAT/enhancer binding protein (C/EBP), alpha [K09055]
- HEY1 (132508151): hairy and enhancer of split related with YRPW motif [K09091]
- HEYL (132514913): hairy and enhancer of split related with YRPW motif [K09091]
- HEY2 (132530606): hairy and enhancer of split related with YRPW motif [K09091]
- EPAS1 (132531821): hypoxia-inducible factor 2 alpha [K09095]
- ARNT (132514395): aryl hydrocarbon receptor nuclear translocator [K09097]
- NCOA1 (132531157): nuclear receptor coactivator 1 [K09101; EC 2.3.1.48]
- CCDC6 (132507610): coiled-coil domain-containing protein 6 [K09288]
- NCOA4 (132507403): nuclear receptor coactivator 4 [K09289]
- TPM3 (132513479): tropomyosin 3 [K09290]
- TPR (132509871): nucleoprotein TPR [K09291]
- TFG (132521233): protein TFG [K09292]
- PAX8 (132531912): paired box protein 8 [K09293]
- NKX3-1 (132523019): homeobox protein Nkx-3.1 [K09348]
- E2F2 (132515127): transcription factor E2F2 [K09389]
- SPI1 (132525169): transcription factor PU.1 [K09438]
- MITF (132526849): microphthalmia-associated transcription factor [K09455]
- 132504395: heat shock protein 90kDa beta [K09487]
- HSP90B1 (132528637): heat shock protein 90kDa beta [K09487]
- EGLN1 (132507155): hypoxia-inducible factor prolyl hydroxylase [K09592; EC 1.14.11.29]
- EGLN2 (132510084): hypoxia-inducible factor prolyl hydroxylase [K09592; EC 1.14.11.29]
- EGLN3 (132517153): hypoxia-inducible factor prolyl hydroxylase [K09592; EC 1.14.11.29]
- AGT (132507062): angiotensinogen [K09821]
- TRAF4 (132511816): TNF receptor-associated factor 4 [K09848]
- TRAF5 (132509632): TNF receptor-associated factor 5 [K09849]
- RASSF1 (132526984): Ras association domain-containing protein 1 [K09850]
- CXCL8 (132519295): interleukin 8 [K10030]
- CXCL12 (132506717): C-X-C motif chemokine 12 [K10031]
- RUNX1T1 (132507928): CBFA2/RNUX1 translocation partner 1 [K10053]
- PML (132523095): E3 SUMO-protein ligase PML [K10054; EC 2.3.2.-]
- ZBTB16 (132526316): zinc finger and BTB domain-containing protein 16 [K10055]
- JUP (132511515): junction plakoglobin [K10056]
- PMAIP1 (132532347): phorbol-12-myristate-13-acetate-induced protein 1 [K10131]
- BBC3 (132509271): Bcl-2-binding component 3 [K10132]
- DDB2 (132525814): DNA damage-binding protein 2 [K10140]
- CCND2 (132530070): G1/S-specific cyclin-D2 [K10151]
- CCND3 (132527331): G1/S-specific cyclin-D3 [K10152]
- KEAP1 (132517631): kelch-like protein 19 [K10456]
- ZBTB17 (132515196): zinc finger and BTB domain-containing protein 17 [K10500]
- PTCH2 (132514839): patched 2 [K11101]
- TERT (132518786): telomerase reverse transcriptase [K11126; EC 2.7.7.49]
- JAK1 (132514721): Janus kinase 1 [K11217; EC 2.7.10.2]
- JAK3 (132517468): Janus kinase 3 [K11218; EC 2.7.10.2]
- STAT1 (132522212): signal transducer and activator of transcription 1 [K11220]
- STAT2 (132529413): signal transducer and activator of transcription 2 [K11221]
- STAT4 (132522210): signal transducer and activator of transcription 4 [K11222]
- STAT5A (132510667): signal transducer and activator of transcription 5A [K11223]
- STAT5B (132511567): signal transducer and activator of transcription 5B [K11224]
- STAT6 (132529395): signal transducer and activator of transcription 6 [K11225]
- NCOA3 (132505274): nuclear receptor coactivator 3 [K11256; EC 2.3.1.48]
- PTGS2 (132509866): prostaglandin-endoperoxide synthase 2 [K11987; EC 1.14.99.1]
- SHH (132524048): sonic hedgehog [K11988]
- ARHGEF1 (132510316): Rho guanine nucleotide exchange factor 1 [K12330]
- ARHGEF11 (132511888): Rho guanine nucleotide exchange factor 11 [K12331]
- RASGRP2 (132525678): RAS guanyl-releasing protein 2 [K12361]
- RASGRP3 (132531465): RAS guanyl-releasing protein 3 [K12362]
- RASGRP4 (132509428): RAS guanyl-releasing protein 4 [K12363]
- NOS2 (132511200): nitric-oxide synthase, inducible [K13241; EC 1.14.13.39]
- TGFB1 (132510414): transforming growth factor beta-1 [K13375]
- TGFB2 (132507605): transforming growth factor beta-2 [K13376]
- TGFB3 (132510481): transforming growth factor beta-3 [K13377]
- IGF2 (132525521): insulin-like growth factor 2 [K13769]
- BAK1 (132527247): Bcl-2 homologous antagonist/killer [K14021]
- ARNT2 (132503845): aryl hydrocarbon receptor nuclear translocator 2 [K15589]
- BIRC3 (132526255): baculoviral IAP repeat-containing protein 2/3 [K16060]
- BIRC2 (132526258): baculoviral IAP repeat-containing protein 2/3 [K16060]
- BIRC7 (132505543): baculoviral IAP repeat-containing protein 7/8 [K16061]
- BCL2L11 (132531347): Bcl-2-like protein 11 [K16341]
- EDN1 (132527707): endothelin-1 [K16366]
- GLI1 (132528724): zinc finger protein GLI1 [K16797]
- GLI2 (132521900): zinc finger protein GLI2 [K16798]
- VEGFB (132525687): vascular endothelial growth factor B [K16858]
- PGF (132512196): placenta growth factor [K16859]
- PDGFB (132528641): platelet-derived growth factor subunit B [K17386]
- ROCK2 (132531154): Rho-associated protein kinase 2 [K17388; EC 2.7.11.39]
- E2F1 (132505876): transcription factor E2F1 [K17454]
- FGF1 (132517173): fibroblast growth factor 1 [K18496]
- FGF2 (132520018): fibroblast growth factor 2 [K18497]
- KIF7 (132525737): kinesin family member 7 [K18806]
- PLEKHG5 (132515281): pleckstrin homology domain-containing family G member 5 [K19464]
- PRKCB (132504690): classical protein kinase C beta type [K19662; EC 2.7.11.13]
- PRKCG (132509757): classical protein kinase C gamma type [K19663; EC 2.7.11.13]
- NOTCH2 (132514460): Notch 2 [K20994]
- NOTCH3 (132517409): Notch 3 [K20995]
- NOTCH4 (132527446): Notch 4 [K20996]
- BMP2 (132505841): bone morphogenetic protein 2 [K21283]
- JAG2 (132518515): jagged-2 [K21635]
- TXNRD2 (132503892): thioredoxin reductase (NADPH) [K22182; EC 1.8.1.9]
- TXNRD3 (132527423): thioredoxin reductase (NADPH) [K22182; EC 1.8.1.9]
- 132529778: thioredoxin reductase (NADPH) [K22182; EC 1.8.1.9]
- FGF23 (132530026): fibroblast growth factor 23 [K22428]
- FGF21 (132510315): fibroblast growth factor 21 [K22429]
- FGF19 (132526027): fibroblast growth factor 19 [K22603]
- SMAD3 (132522362): mothers against decapentaplegic homolog 3 [K23605]

Name of this pathway: Pathways in cancer - Lagenorhynchus albirostris (white-beaked dolphin)
KEGG pathway lalb05200
